Multi-process regulation > Programmed Cell Death (PCD) system > PCD suppressor (BI-1)
Cucumis sativus L., MapMan bin assignment (PLAZA 5.0)

Identifier: 27.2.3
Parent bin: Multi-process regulation > Programmed Cell Death (PCD) system

Genes assigned to this bin (2):
- CsaV3_3G049840
- CsaV3_3G049850
